Organism: Chlamydomonas reinhardtii
Source: MapMan bin assignment (MapMan 3, JGI v5.5)

Proteasom (7):
- CHLRE_10g461250v5 (uncharacterized protein)
- CHLRE_17g700300v5 (uncharacterized protein)
- CHLRE_17g726150v5 (uncharacterized protein)
- CHLRE_17g716451v5 (uncharacterized protein)
- CHLRE_06g259550v5 (uncharacterized protein)
- CHLRE_10g446250v5 (uncharacterized protein)
- CHLRE_03g144967v5 (uncharacterized protein)

Proteasom;RNA (1):
CHLRE_13g580050v5

Subgroup 3 (1):
- CHLRE_02g079300v5 (uncharacterized protein)

MapMan bin: protein > degradation > AAA type;protein > degradation > ubiquitin
Parent bin: protein > degradation > AAA type;protein > degradation
Child terms with annotated genes: protein > degradation > AAA type;protein > degradation > ubiquitin > proteasom (7); protein > degradation > AAA type;protein > degradation > ubiquitin > proteasom;RNA (1); protein > degradation > AAA type;protein > degradation > ubiquitin > proteasom;protein (1)
